diacylglycerol and triacylglycerol biosynthesis

Organism: Saccharum spontaneum
Source: WildsugarcaneCyc enzyme list, placed on PMN pathways by enzyme name (computationally predicted pathway/genome database)

Identifier: TRIGLSYN-PWY
Synonyms: triglyceride biosynthesis; Kennedy pathway; TAG biosynthesis
Pathway class: Fatty Acid and Lipid Biosynthesis
Linked pathways: a triacyl-sn-glycerol -> triacylglycerol degradation
Evidence in the reference record: experimental
References: PMID 22910056, 16135509, 2542283, 19150427

Summary (from the reference record of this pathway):
Triacylglycerol (TAG) is the major lipid reserve in plants and animals. The assembly of TAG occurs in the endoplasmic reticulum (ER). Four consecutive reactions are catalyzed by ER membrane bound enzymes. The two intermediates, phosphatidate and 1,2-diacylglycerol, are also substrates for the synthesis of membrane lipids glycosylglycerides and phosphoglycerides. Thus, the last step in the pathway, catalyzed by diacylglycerol acyltransferase, is the only dedicated step in triacylglycerol synthesis. The traditional Kennedy pathway does not include the reaction (EC 2.3.1.158, phospholipid:diacylglycerol acyltransferase, PDAT) where phospholipid is utilized as the acyl donor in TAG formation. The role of the PDAT route in TAG biosynthesis was clearly shown in yeast[PMID 10829075]. PDAT activity in plants was demonstrated in a few oil seed plants including caster bean[PMID 10829075]. The caster bean seeds have a high content of ricinoleat in the seed oil. Ricinoleat and other unusual fatty acids are modified from acyl groups linked to phospholipids, and transferred to TAG afterwards. PDAT was proposed playing an important role in the last step. However, the contribution of PDAT to TAG biosynthesis in other plants is not clear. Overexpressing or knockout of the Arabidopsis PDAT had no effect on TAG biosynthesis[PMID 15247387, 15907694]. The constitution of different species of saturated and unsaturated fatty acids at the sn-1, sn-2, and sn-3 positions of the glycerol backbone varies among different plants, and is determined by substrate specificities of the three acyltransferases involved in this pathway. The composition of distinct fatty acids in TAG determines the quality and property of lipids of different plants, and also contributes to cold temperature sensitivity of different plants.

Reaction steps:
1. an acyl-CoA + sn-glycerol 3-phosphate => a 2-lysophosphatidate + coenzyme A (EC 2.3.1.15; RXN-1381)
   enzyme: acyl-CoA:sn-glycerol-3-phosphate 1-O-acyltransferase, encoded by SSPON.01G0015340-2C, SSPON.01G0044770-2C, SSPON.03G0010710-1A, SSPON.01G0003820-3D, SSPON.03G0015670-1A, SSPON.04G0021260-3D, SSPON.03G0017620-1A, SSPON.01G0015340-3D, SSPON.01G0044770-3D, SSPON.01G0061330-1D, SSPON.01G0061330-1P, SSPON.01G0047930-2D, SSPON.01G0003820-2B, SSPON.02G0006470-1A, SSPON.03G0010710-2B, SSPON.06G0018610-4D, SSPON.07G0004000-1A, SSPON.07G0006430-1A, SSPON.03G0015670-2B, SSPON.01G0041270-1B, SSPON.03G0017620-2B, SSPON.01G0044770-1B, SSPON.07G0004000-2B, SSPON.07G0006430-2B, SSPON.02G0028700-1A, SSPON.07G0023290-1B, SSPON.07G0023390-1B, SSPON.01G0047930-1T, SSPON.07G0023390-2C, SSPON.02G0035310-1B, SSPON.01G0044770-1P, SSPON.07G0004000-3D, SSPON.07G0006430-3D, SSPON.03G0015670-3C, SSPON.03G0017620-3C, SSPON.02G0028700-2B, SSPON.02G0043830-1B, SSPON.02G0043850-1B, SSPON.06G0018610-1A, SSPON.02G0035310-2C, SSPON.06G0024220-1B, SSPON.06G0018610-2B, SSPON.06G0024220-2C, SSPON.06G0018610-3C, SSPON.01G0003820-1A, SSPON.02G0006470-2D, SSPON.02G0035310-1P, SSPON.02G0035310-3D, SSPON.01G0015340-1A, SSPON.02G0028700-1T, SSPON.02G0028700-3D
2. an acyl-CoA + a 2-lysophosphatidate => a phosphatidate + coenzyme A (EC 2.3.1.51; RXN-1623)
   enzyme: acyl-CoA:1-acyl-sn-glycerol-3-phosphate 2-O-acyltransferase, encoded by SSPON.02G0054830-2D, SSPON.02G0059910-1D, SSPON.03G0005310-1A, SSPON.03G0005310-1P, SSPON.01G0044190-2C, SSPON.05G0003040-1A, SSPON.01G0044190-3D, SSPON.03G0005310-2B, SSPON.02G0009930-1A, SSPON.06G0017590-2D, SSPON.05G0003040-2B, SSPON.07G0004710-1A, SSPON.01G0044190-1B, SSPON.07G0004710-1P, SSPON.07G0004710-2B, SSPON.07G0004710-3C, SSPON.02G0009930-2B, SSPON.07G0004710-4D, SSPON.07G0035630-1D, SSPON.06G0017590-1A, SSPON.03G0005310-3D, SSPON.02G0009930-3C, SSPON.06G0031770-1C, SSPON.02G0054830-1C, SSPON.02G0009930-4D
3. H2O + a phosphatidate => phosphate + a 1,2-diacyl-sn-glycerol (EC 3.1.3.4; PHOSPHATIDATE-PHOSPHATASE-RXN)
   enzyme: phosphatidate phosphatase, encoded by SSPON.04G0031890-1C, SSPON.04G0005410-3D, SSPON.04G0031890-2D, SSPON.03G0008480-1A, SSPON.03G0009480-1A, SSPON.01G0030560-1A, SSPON.01G0039140-2P, SSPON.01G0039140-3D, SSPON.03G0020180-1A, SSPON.01G0030550-1P, SSPON.01G0062410-1D, SSPON.03G0009480-2B, SSPON.01G0039140-1B, SSPON.07G0002780-1A, SSPON.07G0006200-1A, SSPON.02G0016840-1A, SSPON.07G0002780-2B, SSPON.07G0006200-2B, SSPON.03G0008480-2C, SSPON.07G0006200-3C, SSPON.03G0008490-3C, SSPON.01G0039140-1P, SSPON.03G0009480-3C, SSPON.01G0039140-2C, SSPON.02G0016840-2B, SSPON.07G0002780-3D, SSPON.07G0006200-4D, SSPON.06G0007490-1A, SSPON.03G0020180-2C, SSPON.06G0017190-1A, SSPON.08G0005700-1A, SSPON.06G0007490-2B, SSPON.08G0005700-2B, SSPON.03G0009480-4D, SSPON.06G0007490-3C, SSPON.06G0017190-2C, SSPON.08G0004240-3C, SSPON.08G0005700-3C, SSPON.08G0005700-4D, SSPON.04G0005410-1A, SSPON.04G0005410-1P, SSPON.04G0005410-2B, SSPON.02G0016840-3D
   follows step 4
4. CTP + a 1,2-diacyl-sn-glycerol => CDP + a phosphatidate + H+ (EC 2.7.1.174; RXN-12959)
   no enzyme is linked to this step in the database
5. 2 1,2-diacyl-sn-glycerol <=> a triacyl-sn-glycerol + a 2-acylglycerol (EC 2.3.1; RXN-12383)
   no enzyme is linked to this step in the database
   follows step 3
6. a phosphatidylcholine + a 1,2-diacyl-sn-glycerol => a triacyl-sn-glycerol + a 2-lysophosphatidylcholine (EC 2.3.1.158; RXN-1641)
   enzyme: Phospholipid:diacylglycerol acyltransferase, encoded by SSPON.02G0013720-1P, SSPON.02G0013720-1A, SSPON.02G0013720-2B, SSPON.08G0025230-1C, SSPON.02G0013720-3D, SSPON.04G0030830-1P
   follows step 3
7. a 1,2-diacyl-sn-glycerol + an acyl-CoA => a triacyl-sn-glycerol + coenzyme A (EC 2.3.1.20; DIACYLGLYCEROL-O-ACYLTRANSFERASE-RXN)
   enzyme: acyl-CoA:diacylglycerol acyltransferase, encoded by SSPON.03G0009030-1A, SSPON.01G0060050-1D, SSPON.01G0060060-1D, SSPON.03G0009030-2B, SSPON.07G0002580-1A, SSPON.03G0014240-2B, SSPON.07G0011260-1A, SSPON.02G0024960-1A, SSPON.07G0002580-2B, SSPON.07G0026830-1B, SSPON.07G0002580-3C, SSPON.03G0040650-1C, SSPON.03G0009030-3C, SSPON.07G0002580-4D, SSPON.07G0011260-2D, SSPON.07G0013800-3D, SSPON.08G0008940-1A, SSPON.03G0040650-2D, SSPON.03G0009030-4D, SSPON.02G0010590-3C, SSPON.08G0020390-1B, SSPON.08G0021200-1B, SSPON.08G0021210-1B, SSPON.08G0020390-2C, SSPON.08G0021200-2C, SSPON.08G0021210-2C, SSPON.04G0004970-1A, SSPON.08G0020390-3D, SSPON.08G0021200-3D, SSPON.04G0004970-2B, SSPON.02G0024960-1T, SSPON.02G0024960-2D
   follows step 3

Genes (157): SSPON.01G0015340-2C, SSPON.01G0044770-2C, SSPON.03G0010710-1A, SSPON.01G0003820-3D, SSPON.03G0015670-1A, SSPON.04G0021260-3D, SSPON.03G0017620-1A, SSPON.01G0015340-3D, SSPON.01G0044770-3D, SSPON.01G0061330-1D, SSPON.01G0061330-1P, SSPON.01G0047930-2D, SSPON.01G0003820-2B, SSPON.02G0006470-1A, SSPON.03G0010710-2B, SSPON.06G0018610-4D, SSPON.07G0004000-1A, SSPON.07G0006430-1A, SSPON.03G0015670-2B, SSPON.01G0041270-1B, SSPON.03G0017620-2B, SSPON.01G0044770-1B, SSPON.07G0004000-2B, SSPON.07G0006430-2B, SSPON.02G0028700-1A, SSPON.07G0023290-1B, SSPON.07G0023390-1B, SSPON.01G0047930-1T, SSPON.07G0023390-2C, SSPON.02G0035310-1B, SSPON.01G0044770-1P, SSPON.07G0004000-3D, SSPON.07G0006430-3D, SSPON.03G0015670-3C, SSPON.03G0017620-3C, SSPON.02G0028700-2B, SSPON.02G0043830-1B, SSPON.02G0043850-1B, SSPON.06G0018610-1A, SSPON.02G0035310-2C, SSPON.06G0024220-1B, SSPON.06G0018610-2B, SSPON.06G0024220-2C, SSPON.06G0018610-3C, SSPON.01G0003820-1A, SSPON.02G0006470-2D, SSPON.02G0035310-1P, SSPON.02G0035310-3D, SSPON.01G0015340-1A, SSPON.02G0028700-1T, SSPON.02G0028700-3D, SSPON.02G0054830-2D, SSPON.02G0059910-1D, SSPON.03G0005310-1A, SSPON.03G0005310-1P, SSPON.01G0044190-2C, SSPON.05G0003040-1A, SSPON.01G0044190-3D, SSPON.03G0005310-2B, SSPON.02G0009930-1A, SSPON.06G0017590-2D, SSPON.05G0003040-2B, SSPON.07G0004710-1A, SSPON.01G0044190-1B, SSPON.07G0004710-1P, SSPON.07G0004710-2B, SSPON.07G0004710-3C, SSPON.02G0009930-2B, SSPON.07G0004710-4D, SSPON.07G0035630-1D, SSPON.06G0017590-1A, SSPON.03G0005310-3D, SSPON.02G0009930-3C, SSPON.06G0031770-1C, SSPON.02G0054830-1C, SSPON.02G0009930-4D, SSPON.04G0031890-1C, SSPON.04G0005410-3D, SSPON.04G0031890-2D, SSPON.03G0008480-1A, SSPON.03G0009480-1A, SSPON.01G0030560-1A, SSPON.01G0039140-2P, SSPON.01G0039140-3D, SSPON.03G0020180-1A, SSPON.01G0030550-1P, SSPON.01G0062410-1D, SSPON.03G0009480-2B, SSPON.01G0039140-1B, SSPON.07G0002780-1A, SSPON.07G0006200-1A, SSPON.02G0016840-1A, SSPON.07G0002780-2B, SSPON.07G0006200-2B, SSPON.03G0008480-2C, SSPON.07G0006200-3C, SSPON.03G0008490-3C, SSPON.01G0039140-1P, SSPON.03G0009480-3C, SSPON.01G0039140-2C, SSPON.02G0016840-2B, SSPON.07G0002780-3D, SSPON.07G0006200-4D, SSPON.06G0007490-1A, SSPON.03G0020180-2C, SSPON.06G0017190-1A, SSPON.08G0005700-1A, SSPON.06G0007490-2B, SSPON.08G0005700-2B, SSPON.03G0009480-4D, SSPON.06G0007490-3C, SSPON.06G0017190-2C, SSPON.08G0004240-3C, SSPON.08G0005700-3C, SSPON.08G0005700-4D, SSPON.04G0005410-1A, SSPON.04G0005410-1P, SSPON.04G0005410-2B, SSPON.02G0016840-3D, SSPON.02G0013720-1P, SSPON.02G0013720-1A, SSPON.02G0013720-2B, SSPON.08G0025230-1C, SSPON.02G0013720-3D, SSPON.04G0030830-1P, SSPON.03G0009030-1A, SSPON.01G0060050-1D, SSPON.01G0060060-1D, SSPON.03G0009030-2B, SSPON.07G0002580-1A, SSPON.03G0014240-2B, SSPON.07G0011260-1A, SSPON.02G0024960-1A, SSPON.07G0002580-2B, SSPON.07G0026830-1B, SSPON.07G0002580-3C, SSPON.03G0040650-1C, SSPON.03G0009030-3C, SSPON.07G0002580-4D, SSPON.07G0011260-2D, SSPON.07G0013800-3D, SSPON.08G0008940-1A, SSPON.03G0040650-2D, SSPON.03G0009030-4D, SSPON.02G0010590-3C, SSPON.08G0020390-1B, SSPON.08G0021200-1B, SSPON.08G0021210-1B, SSPON.08G0020390-2C, SSPON.08G0021200-2C, SSPON.08G0021210-2C, SSPON.04G0004970-1A, SSPON.08G0020390-3D, SSPON.08G0021200-3D, SSPON.04G0004970-2B, SSPON.02G0024960-1T, SSPON.02G0024960-2D
